Organism: Oceanibacterium hippocampi. Proteins placed by automatic annotation (unreviewed entries).

Sub-pathway: lipid IV(A) from (3R)-3-hydroxytetradecanoyl-[acyl-carrier-protein] and UDP-N-acetyl-alpha-D-glucosamine
Step 1 of 6: acyl-[acyl-carrier-protein]--UDP-N-acetylglucosamine O-acyltransferase (EC 2.3.1.129). Genes: lpxA (OCH7691_02285, A0A1Y5T2T0)
  a (3R)-hydroxyacyl-[ACP] + UDP-N-acetyl-alpha-D-glucosamine = a UDP-3-O-[(3R)-3-hydroxyacyl]-N-acetyl-alpha-D-glucosamine + holo-[ACP] [RHEA:67812]
Step 2 of 6: UDP-3-O-acyl-N-acetylglucosamine deacetylase (EC 3.5.1.108). Genes: lpxC (OCH7691_01531, A0A1Y5SC50)
  a UDP-3-O-[(3R)-3-hydroxyacyl]-N-acetyl-alpha-D-glucosamine + H2O = a UDP-3-O-[(3R)-3-hydroxyacyl]-alpha-D-glucosamine + acetate [RHEA:67816]
Step 6 of 6: tetraacyldisaccharide 4'-kinase (EC 2.7.1.130). Genes: lpxK (OCH7691_01748, A0A1Y5SIA2)
  a lipid A disaccharide + ATP = a lipid IVA + ADP + H(+) [RHEA:67840]

Pathway: lipid IV(A) biosynthesis (glycolipid biosynthesis) in Oceanibacterium hippocampi.
